Organism: Kribbella jejuensis. Proteins placed by automatic annotation (unreviewed entries).

Other members. Genes: FB475_0287 (A0A542ELI4)

Pathway: phytoene biosynthesis (carotenoid biosynthesis) in Kribbella jejuensis.
